beta-Lactam resistance - Paracoccus jeotgali
KEGG pathway paru01501
Organism: Paracoccus jeotgali (Prokaryotes > Bacteria > Alphaproteobacteria > Paracoccus)
Derived from the reference map by orthology, which does not show that the pathway is active here.
Class: Human Diseases > Drug resistance: antimicrobial

[Interactions and regulation (reference wiring, genes placed by orthology)]
- CYR75_10970 [ompU] activates beta-Lactam antibiotics.
- beta-Lactam antibiotics inhibits CYR75_06270 [mrcA], mrdA, CYR75_02025 [ftsI] and the complex of CYR75_07565 [acrB]/CYR75_12350 [acrB] + CYR75_12355 [acrA] + CYR75_03215 [tolC].
- beta-Lactam antibiotics indirectly activates oppD group (oppD, CYR75_06230 [oppA], CYR75_06235 [oppB], CYR75_06240 [oppC], CYR75_06250 [oppF]).
- oppD group indirectly activates CYR75_07735 [nagZ].

[Genes]
- CYR75_10970: hypothetical protein [K08720]
- CYR75_07735: beta-N-acetylhexosaminidase [K01207; EC 3.2.1.52]
- CYR75_06230: oligopeptide ABC transporter substrate-binding protein OppA [K15580]
- CYR75_06235: oligopeptide ABC transporter permease OppB [K15581]
- CYR75_06240: peptide ABC transporter permease [K15582]
- oppD (CYR75_06245): ABC transporter ATP-binding protein [K15583]
- CYR75_06250: oligopeptide ABC transporter ATP-binding protein OppF [K10823]
- CYR75_12355: efflux RND transporter periplasmic adaptor subunit [K03585]
- CYR75_07565: hydrophobe/amphiphile efflux-1 family RND transporter [K18138]
- CYR75_12350: hydrophobe/amphiphile efflux-1 family RND transporter [K18138]
- CYR75_03215: transporter [K12340]
- CYR75_06270: penicillin-binding protein [K05366; EC 2.4.99.28, 3.4.16.4]
- mrdA (CYR75_08855): penicillin-binding protein 2 [K05515; EC 3.4.16.4]
- CYR75_02025: cell division protein FtsI [K03587; EC 3.4.16.4]
